Traes_6DL_8D95F127B targets
Triticum aestivum, PlantRegMap

Genes with the motif in their promoter (989):
Traes_2AS_39C25C6B2 Traes_5BL_B7B2233AA Traes_4DL_E0AFE2C78 Traes_2DL_589E1A2F5 Traes_6AL_8A549B7A4 Traes_4AL_B0C867A5B Traes_2AL_EED22DA86 Traes_4BS_38B6135F8 Traes_7BL_AFEB10182 Traes_5DS_B1F448167 Traes_1DL_01DD17E68 Traes_4DS_34FA2B947 Traes_2BL_1CA041C71 Traes_7AL_76E80637B TRAES3BF115600040CFD_TG Traes_5AL_C9159E011 TRAES3BF086900010CFD_g Traes_4AS_00A947384 Traes_5DL_BAC674E70 Traes_6DL_89F7A3672 Traes_2BL_F9C2B26ED TRAES3BF071300150CFD_g Traes_4AS_CC3C2ED33 Traes_2DS_A38359A00 EPlTAEG00000003446
Traes_2DL_1CF6D0B32 Traes_6BS_733A3D6A2 Traes_3AL_1F6FFB489 Traes_3DL_E263BA799 Traes_5DL_36FA97AEA Traes_3AL_EDE2F13E1 Traes_2DL_EF5D7C7E4 Traes_2AS_8F6BE423E Traes_2AL_CD44E879E Traes_5DL_B11BF1650 Traes_2DL_A951E213C Traes_7BL_B20D66D6D EPlTAEG00000004237 Traes_6AS_244215410 Traes_5BL_02932F5DC TRAES3BF276600010CFD_g Traes_7AL_28EBEFB2F Traes_3B_2709DD2C9 Traes_2BL_7D792BF62 Traes_3AL_2CFA19ED6 EPlTAEG00000005007 Traes_7AS_C2A2CFC22 Traes_1BL_B9BA70D12 Traes_4BS_9026A429E Traes_2AS_40FA27AE7
Traes_6DL_DF8D9CBE4 EPlTAEG00000002909 Traes_5BS_88539FDBC Traes_1DL_68F6D21C8 Traes_1BL_4B3305A84 Traes_2DL_E39D606E5 EPlTAEG00000001527 Traes_7DS_4CD224D27 EPlTAEG00000002533 Traes_6AS_67E068EB5 Traes_3AL_29AD9D378 EPlTAEG00000005660 EPlTAEG00000005781 EPlTAEG00000005055 Traes_1AL_7D2EF644A Traes_6BS_804DA0429 Traes_2DS_29ED1D7E0 Traes_6AS_4C5D39772 EPlTAEG00000003792 Traes_2DL_2A3322D4F TRAES3BF008800190CFD_g Traes_7AS_A6C843545 Traes_7BL_DCDA86D1A Traes_5BS_D61BE9CCB Traes_7DL_15FC3C682
Traes_3B_AD4A497B2 Traes_3DL_905C6A6BC Traes_6AL_B84F313E3 Traes_1AL_4E84008D2 Traes_6DS_23B5FEAA1 Traes_5AS_43BA6A13E Traes_5AL_6F7D1D441 Traes_4DL_6E52C3EEE Traes_5DS_0479C6E0F Traes_5BL_B3C05BE6C TRAES3BF087700010CFD_RG EPlTAEG00000002938 EPlTAEG00000001215 EPlTAEG00000007660 Traes_2BS_F38AB218C Traes_4AL_C7E73E827 Traes_1BL_34EDFA664 Traes_5AL_E2434E72D Traes_7DS_B298DBF45 Traes_2DL_9AAF64A45 EPlTAEG00000002616 EPlTAEG00000003954 Traes_4DL_E8931FEBE Traes_6BL_9026A429E Traes_1AL_01806281A
Traes_1BS_D7D52DFD8 Traes_1BL_ABD71C935 Traes_2AL_08BBCE84E Traes_2DL_FFFBA4D42 Traes_7AL_4842B84BF Traes_1AS_9385680A1 Traes_5BS_9EE7AC3B9 TRAES3BF010400260CFD_g Traes_1BS_282C4747C Traes_1AS_9026A429E Traes_2AS_372AE3167 TRAES3BF086500060CFD_g Traes_5AL_903412779 Traes_2BL_08B2723A8 Traes_2AL_825939E8F TRAES3BF035900170CFD_g Traes_6AS_0A93464E7 Traes_5BL_034308EEC Traes_2BL_7B5F5E6F1 Traes_4BL_9026A429E Traes_2BL_D0B3B12B1 EPlTAEG00000005295 TRAES3BF093200230CFD_g Traes_1BL_5390D3FF8 Traes_1AS_0EAA8A0B4
Traes_4BS_1F6078E0C TRAES3BF081300090CFD_g Traes_7AS_0EC96C810 Traes_7BL_59EFF59F1 Traes_4BL_40F2DC704 Traes_3B_BE5E7B360 Traes_2AS_4038F71A9 Traes_2AL_33677DEF5 Traes_4BL_5B8CE93A8 Traes_2DS_875B9CA1A Traes_7BL_EDF18EF3C Traes_7DL_A022A3635 Traes_5BL_474FF094C Traes_2DS_3628E237B Traes_6DS_5E36DC72C Traes_5DS_D08009A8C TRAES3BF118900010CFD_g EPlTAEG00000008906 Traes_1AL_97744C7E8 EPlTAEG00000009033 Traes_6AS_25CB8EBCD Traes_2BL_8ABF5E72E Traes_2AL_A14C7E22A Traes_2AS_263A5C433 Traes_7AL_6156A2EB6
Traes_5BL_4D65B66E2 Traes_2DL_A29A5DFAA Traes_2BL_DA521E351 Traes_2BS_56511A9AA Traes_7DL_1916B1C53 TRAES3BF074900010CFD_g Traes_6DS_9C46D046B EPlTAEG00000006725 Traes_7DL_285701187 Traes_5BS_F8AE57137 Traes_3DS_13606A5C7 TRAES3BF037500060CFD_g Traes_3DL_3676EF54D TRAES3BF041600010CFD_g Traes_1BL_2E0764E2E Traes_7DL_09CC34B04 Traes_1BL_155A55F7F Traes_3DS_1A9D6FB91 Traes_5DL_FD884B7A8 Traes_4AL_537D37E9D Traes_4BL_E4BFEC7C3 Traes_1DS_BBB781C9F Traes_4AL_D98315929 Traes_2AS_A4A5BE528 Traes_2BL_9F3E8B18C
Traes_7BL_6D313249C Traes_2AL_E521FFF0E EPlTAEG00000004131 Traes_2BL_E8D89B38E Traes_4AS_3F52A0C951 Traes_5AS_9026A429E Traes_2DL_8E6F2EB56 Traes_2BS_3ADAEBB61 Traes_1BL_8C1192A05 Traes_3DS_3DE3E5614 TRAES3BF010600130CFD_g Traes_4DS_4326E7827 Traes_1AL_99C0FB6F6 Traes_4DS_B8703BEF8 Traes_4BL_DEE155FE3 TRAES3BF018700010CFD_g Traes_4DL_4B08D7DF4 Traes_5BL_AEAB140B2 EPlTAEG00000003306 Traes_2BL_7C6ECC280 Traes_4AL_F5A5B5E10 Traes_6DL_F014674D8 Traes_6BS_542961EA4 Traes_7DL_71B96D45E TRAES3BF054200040CFD_g
EPlTAEG00000007807 Traes_2DL_16553BF32 Traes_3B_91F08781D Traes_5BL_8FB7006821 Traes_5AL_BBE2E93B6 Traes_5BL_C2D4F19B1 Traes_5AS_8DF82307C3 Traes_2DL_BD8048C15 Traes_5AL_E78759E65 Traes_4AS_FD9FAE3D8 Traes_5BL_C05A786BB Traes_1AL_9506A982D Traes_5AL_D6735C02F1 EPlTAEG00000003382 Traes_3AL_ED29FD8E9 Traes_7DS_985883968 Traes_5BL_F11003290 Traes_2AL_06A59CD63 Traes_5DS_3CCFC2ADD TRAES3BF018600020CFD_g Traes_6DL_4ADFA4C87 EPlTAEG00000004236 Traes_2BL_38D3AC22D Traes_2AS_35D6C9034 Traes_1DS_C36DCA03B
Traes_7BL_71228150E Traes_3DL_B4379510B Traes_5BL_80B490E25 Traes_6AS_1E524A2D6 Traes_2AL_D24C65691 Traes_7BL_F8A13C9D3 Traes_7DL_6877D3A74 Traes_5DS_EDA1C856E Traes_2BL_A9035A2A8 TRAES3BF047600010CFD_g Traes_1DS_1AD23B5B41 Traes_1DS_B9BAF4EBE Traes_5AS_8DF82307C Traes_2AS_4360DFF1D Traes_1BS_CE840DC06 Traes_6AS_715991C12 Traes_6AS_2149ED3062 Traes_7DS_6FD98A029 Traes_3DL_63F803285 Traes_3DS_2703A9A80 Traes_4AL_D026163B1 TRAES3BF136100020CFD_NCG Traes_1DL_13978A38E Traes_3B_9DB011F43 Traes_4AS_AAE5BFA0B
Traes_6BL_B6061C867 EPlTAEG00000005082 Traes_3B_C3CA81F1A Traes_1AS_171B0DBCE Traes_6BS_9026A429E TRAES3BF156400040CFD_g EPlTAEG00000005512 Traes_5DS_D966200E0 TRAES3BF032000010CFD_g Traes_1DS_CAE9FC67E Traes_1BL_952658F15 TRAES3BF092700030CFD_g EPlTAEG00000006517 Traes_6DL_F19B51AC5 TRAES3BF082100070CFD_g Traes_3DS_EA3E17291 Traes_5BL_21758578D Traes_3AS_7C8563F80 Traes_6AL_DC03CC56C Traes_4AL_2BA6C8EA2 Traes_3DL_681E70925 EPlTAEG00000001941 EPlTAEG00000005898 Traes_2DS_A8E010E3C Traes_3AL_9026A429E
Traes_7BL_0389169CB Traes_5AS_F85F9A110 TRAES3BF023500050CFD_g Traes_5AS_8DF82307C1 Traes_1BL_9F34D6307 Traes_1DL_73693578A Traes_1AS_49BF66A4A EPlTAEG00000001841 Traes_5BL_433471C2A Traes_3B_7065DC316 Traes_5BL_FB5F12340 Traes_5BL_29CC4827A Traes_3AL_279CB9DEC Traes_5DL_5D1620AA5 EPlTAEG00000005753 Traes_4DS_9026A429E Traes_4BS_D051B4D0F EPlTAEG00000004318 Traes_1BL_78CEA8ED2 Traes_5BS_272FDBF9D Traes_6DS_99753D286 Traes_6DL_710F6519F Traes_4DS_C22A101FE Traes_4BL_E65703779 EPlTAEG00000000967
Traes_4AL_9026A429E Traes_2BL_747667EF4 Traes_6DL_122F98776 Traes_3AL_57745F660 Traes_2BS_8DACFC88D Traes_5AL_9034AB386 TRAES3BF249900020CFD_g Traes_1DS_847CB932B Traes_4AL_22CE41C6F Traes_5AL_7D3EBCCF7 EPlTAEG00000006773 Traes_3AL_C6F8A5129 Traes_1AL_762E8A7A2 Traes_1AL_9C4533AF7 Traes_2BL_B778249D9 EPlTAEG00000003510 Traes_2DL_BAC674E70 EPlTAEG00000004348 Traes_6DL_A63CF8CEB Traes_2BS_9AEBA8CA8 TRAES3BF267300020CFD_g TRAES3BF133900030CFD_g Traes_2BL_DD382EF96 TRAES3BF110000020CFD_g Traes_1AL_9726BE575
Traes_4DS_E8591A581 Traes_5BL_15CA38EF3 Traes_5DS_4ED92D483 Traes_6AL_B9E13B1AC Traes_4AL_B79EFF920 Traes_6BS_F36199D4A Traes_2AL_9026A429E Traes_5AL_E4DC4A429 Traes_2AL_21DE5BA34 Traes_2DL_220CC947A Traes_3AS_9026A429E Traes_6DL_B3AD4834A TRAES3BF030400140CFD_g Traes_1DL_B7E76AFE6 Traes_3DL_2D92B278C Traes_2BS_BE14ED297 EPlTAEG00000001149 Traes_1DL_8C6F45134 Traes_4BS_6DE4F411F Traes_4BL_26F297322 Traes_5BL_ECFF2CD6E Traes_2BL_46B62416A Traes_3DL_64EACAD9C EPlTAEG00000010108 Traes_3DS_C47A53236
Traes_6BS_7426C7272 Traes_6AS_1B66DFC37 Traes_7BL_D29452667 Traes_2DL_BDCEF4AC9 Traes_5BL_A4B8421A7 Traes_2BL_0C45635DD1 Traes_2AL_584129044 TRAES3BF008500060CFD_g TRAES3BF133500010CFD_RG Traes_7AL_AB20B80E5 Traes_7AL_78692505E Traes_6DL_6F337B912 Traes_2DL_31CC876FD Traes_3DS_E799C6C56 Traes_6DL_04DBEFDA0 Traes_2BL_60B4F6818 Traes_7BL_148905271 Traes_1DS_29F18D0C8 TRAES3BF078500250CFD_g EPlTAEG00000008345 TRAES3BF038300120CFD_g EPlTAEG00000001912 EPlTAEG00000006788 TRAES3BF014700010CFD_TG Traes_5AL_6B7870C0D
Traes_3DL_41D59C45E Traes_2AL_57BF37A86 EPlTAEG00000001066 Traes_6BL_74101AC46 Traes_7BS_F9BB82D98 Traes_5DL_A413B0834 Traes_5DS_A9B1E0E58 Traes_1BL_3653A1F7F Traes_2BL_A6E213603 Traes_1DS_EFA1BC727 EPlTAEG00000010024 Traes_6BL_E523688BA Traes_7AL_1D6532CA4 Traes_1AL_8264ECC42 TRAES3BF085800040CFD_g Traes_1DL_EA23307C9 Traes_4AS_9EEA5E59D Traes_2DS_588BF680A Traes_1BL_A6EFB74B4 Traes_3DL_B3425E966 Traes_3DS_023DF330F TRAES3BF010400270CFD_g Traes_3DL_889383227 TRAES3BF034200010CFD_g Traes_4DL_002523CCC
Traes_6AL_684739FD2 EPlTAEG00000004405 Traes_6DS_9026A429E Traes_7BL_A36D76558 TRAES3BF010700060CFD_g Traes_2AL_B418D6172 TRAES3BF108800050CFD_g Traes_7BL_64B1E7B16 Traes_1BS_BDA6E739B Traes_7DS_D16B7A9E5 Traes_1BS_77245353D EPlTAEG00000007892 Traes_1DL_5DD349340 Traes_1BL_BB3B1F00F Traes_1AL_8DAD49AC3 Traes_2DL_A46CEC9FC Traes_2AL_DDAA1850C Traes_6BS_1F8620694 Traes_5AL_23BB38B0A Traes_4BS_6BADFE896 TRAES3BF035000090CFD_g Traes_3AL_BEA66FCF8 Traes_6AS_0D3970E33 Traes_2AL_ECEE1A203 Traes_5DL_A5D385E8D
EPlTAEG00000003039 Traes_2BL_0698D4061 TRAES3BF017400010CFD_g Traes_7AL_45DDCD068 Traes_2AL_14B1B159F Traes_2DL_4FD242B37 Traes_4BS_D75E12523 Traes_7DS_8FFBCB8FB Traes_2DL_5EF73D728 EPlTAEG00000008836 Traes_4AL_81D65697C Traes_1DS_814A406C4 EPlTAEG00000001765 EPlTAEG00000000050 Traes_3B_5AC68DFE1 Traes_5BL_5A1731EC9 Traes_1BL_9C9E402EC Traes_5DL_DE96598DC EPlTAEG00000005821 Traes_5BS_D7FA7BCE3 TRAES3BF034600090CFD_g TRAES3BF028500050CFD_g Traes_1BL_31E5DDE48 EPlTAEG00000000293 Traes_1BL_4229BC4F5
Traes_4AL_E60E5B7BA Traes_3B_D62DC263A Traes_2BL_7F1BCE5A0 Traes_4BS_916A18BD0 Traes_6DL_EDB4FAEA8 Traes_1DS_C6D4DEA6D Traes_5BL_556B96318 Traes_3AL_26CBB48D6 EPlTAEG00000003675 Traes_2BL_13CA346EC1 EPlTAEG00000008705 Traes_5DL_017B20CCA Traes_5BL_CFDD87D18 EPlTAEG00000000640 Traes_2DL_6FC1CC85C Traes_5DL_4144F6186 Traes_4BS_FD8E59B22 TRAES3BF208400030CFD_g Traes_4BL_E4445BC35 Traes_2AS_1C1F32275 Traes_2BL_716275274 Traes_5BL_312702A58 Traes_2AL_324787FB6 Traes_1DL_309273C01 Traes_5AL_E4C37F0BC
Traes_6DL_94A4CA5A7 EPlTAEG00000001658 Traes_2AL_7D719A322 Traes_1DS_3C6EAAFFD Traes_1DS_9BDDA8B07 EPlTAEG00000003063 Traes_1BS_124281920 TRAES3BF136800050CFD_g Traes_7AL_974C8797F Traes_7AL_7A572FF1F Traes_7DS_35232C087 Traes_7BL_87BD79D76 Traes_5AL_71D87E581 Traes_7AL_7AE3D8273 Traes_1AL_D20F00184 TRAES3BF057900080CFD_g EPlTAEG00000010094 Traes_2BL_F3FC093D8 Traes_6DS_958B4FCE5 Traes_4DS_9026A429E1 Traes_3AL_2ACA08F58 TRAES3BF035000080CFD_g Traes_1DL_F93B8A330 Traes_6DL_3C219FE96 Traes_2AS_3262BDB70
EPlTAEG00000007757 Traes_3DL_A839AA952 Traes_4BS_D3E9AFD34 Traes_3DL_5C378695E Traes_2BL_AEDD61509 Traes_7DS_257B34BF1 Traes_5AS_8DF82307C2 Traes_3B_5DEF2D3F1 Traes_6AL_8FC291D43 Traes_1BL_7402F95C7 EPlTAEG00000002619 Traes_2AS_BDA6E4F93 TRAES3BF144700050CFD_g Traes_6DS_575EAD475 Traes_6DL_D8FAF314B Traes_7AL_0245C6B4E TRAES3BF050900090CFD_g Traes_2BL_57CD30913 Traes_7AL_1BC53C605 Traes_5AL_097E530C3 Traes_1DS_8A17E9B22 Traes_2DS_3AB99E493 Traes_5DL_BAC674E701 Traes_5BL_A52F1E123 Traes_1DL_D6756C82A
Traes_5BS_B7B6BBEA9 Traes_7BL_B9998DFAB EPlTAEG00000008427 Traes_2AS_72C78A7E3 Traes_2AS_FCD1A74F3 Traes_3AS_B6A286A65 Traes_6AS_FEF580AB0 Traes_1BS_7CE4FC114 Traes_5DS_BC769C36E Traes_2BL_6A97D0493 Traes_3DS_4867B0C2E EPlTAEG00000008406 EPlTAEG00000003061 Traes_7BL_5261694FC Traes_5BL_7D5EC9052 Traes_2BL_309B78688 Traes_1AL_F12B5A66D Traes_7BS_EB885CA17 Traes_5BL_6E6C5DFB3 Traes_3DL_24AD66CF7 Traes_6DL_2F69CB5A2 Traes_5BL_2247AB348 Traes_2DL_C9B0E97F5 Traes_6AS_4F2C76340 EPlTAEG00000002247
EPlTAEG00000005903 Traes_2DL_9DFA72F56 Traes_6AS_47F4AF32D Traes_1BS_9026A429E Traes_1DS_61EC6F6AD Traes_2AL_4712253A0 Traes_4DS_DE28DE9B3 Traes_7AS_639FE7F61 Traes_2DL_09A84CB09 EPlTAEG00000006902 Traes_4BS_BC07C4658 Traes_1BL_674C55C29 Traes_2AS_75C552814 Traes_5BL_90757F0CC EPlTAEG00000006892 Traes_3AL_7C8B9B963 Traes_5DL_A6EC2A121 Traes_4DL_F534416EE Traes_5AL_998303D1A Traes_5DL_FF4344440 Traes_7AS_D38C09B83 Traes_2BS_9726BE575 Traes_1AS_0F5AAF949 Traes_1BL_C269F7B04 Traes_2DS_C2CFC5948
Traes_1BS_9714F1DCB EPlTAEG00000000383 Traes_6AS_2AA3C8CDE Traes_2BL_804CDC16F Traes_5DL_B9B118287 TRAES3BF086500030CFD_g EPlTAEG00000003129 Traes_5AL_B10B81244 Traes_6DL_50CD2E95B Traes_1BS_BB532B8CA Traes_3DS_6A6AA15FF TRAES3BF060600050CFD_g Traes_2BS_93359C350 Traes_5AL_133F52D15 Traes_1BS_7E32EEF76 Traes_2DS_4A0DEDDA9 Traes_5AL_C3CBFFB8D Traes_6AL_E45537AFB Traes_2DS_3C61BC6AC Traes_4AL_15E7E9D5F Traes_1BS_323E3BCDE Traes_7DS_45D374097 Traes_1BL_B7E879E0B Traes_2AL_503F55E56 Traes_7DS_EB59DEA77
Traes_2AL_6C270714E Traes_2AS_48652E438 Traes_7DS_DA32EEABB Traes_7AL_D307F18A6 EPlTAEG00000005455 Traes_3DL_C23DFCF8B EPlTAEG00000001517 TRAES3BF268000040CFD_g Traes_7AS_799E72BE7 Traes_6BL_048A69B17 Traes_7DS_C8DE00FB5 Traes_5BL_15D70D9A1 Traes_3DL_63F3839AA Traes_4BL_48F06D01B Traes_6AS_80E91260D Traes_1BL_C269F7B041 Traes_7AL_9F67E5990 Traes_4DS_5CCBBAB7A Traes_4DL_041C07862 Traes_3B_59CF5DA89 EPlTAEG00000005800 Traes_4AL_81EF65E93 Traes_2AS_8BC75728B Traes_1BL_405FE0DBA Traes_1BS_442F1C1FC
Traes_2BL_9026A429E Traes_7DS_326830125 EPlTAEG00000000461 TRAES3BF182500010CFD_g Traes_7BL_8F5DE13E9 Traes_2DS_B6AFE40D4 Traes_4AL_4A47FC070 Traes_5AL_A26E70EFB Traes_6DS_0F5803ABA Traes_7DL_DF9F71226 Traes_7AS_9026A429E Traes_2DL_9F77931CE Traes_1AS_0020BE1A4 Traes_1DL_847254606 Traes_4AS_2EC69B90D Traes_4BS_05C2C488C Traes_7DS_6683F0720 Traes_4DL_5B2217DCE Traes_3AS_35B06D87C Traes_7DS_1CC708CC8 Traes_2BL_33E5CFD18 Traes_1AL_D997AAC66 Traes_1DS_A40C8EB4F EPlTAEG00000007238 EPlTAEG00000009321
Traes_6DS_7088F2B171 Traes_2DL_552B9C954 EPlTAEG00000003906 Traes_4DL_5138702FD Traes_6BL_8C056134E Traes_7DS_A143DCF75 EPlTAEG00000007318 Traes_7BS_9026A429E Traes_1AS_1D5A1B790 Traes_7AS_12729F868 Traes_4BS_AD5BC4F6E Traes_7DS_43E46F49E Traes_2AL_913E8125F Traes_2DS_556B96318 Traes_1AL_AF2D564DD Traes_5BL_E7AC2EE63 Traes_1AS_25F2D351F Traes_3AL_C957A37EB Traes_3AL_DCFA76D6D TRAES3BF008500040CFD_g Traes_7BL_EA59998D1 TRAES3BF010600120CFD_g TRAES3BF075100010CFD_g Traes_2AS_DCF528695 Traes_6AS_9026A429E
Traes_1DL_206DB3957 Traes_2DL_1FF716E43 Traes_5AL_D6735C02F Traes_4BL_29FC61126 Traes_4AL_0D6377EC1 Traes_7DL_D97CBECCD Traes_4DL_9A66824D0 Traes_7DL_303249AE4 Traes_3AL_7C470C438 Traes_6AL_A745C3343 Traes_3DL_CA8A0548F Traes_4DL_DC2634CE5 Traes_5DS_F08B9CDB5 Traes_2AL_29B7234E2 Traes_6AS_1E7F97CF1 EPlTAEG00000008301 Traes_7AS_44BA3255B Traes_5DL_05C72D2BB Traes_4DL_F90FF82EA TRAES3BF089400050CFD_g Traes_1DL_11FA87A0C EPlTAEG00000007749 Traes_5BL_9026A429E Traes_5DS_93061F7BF EPlTAEG00000001038
TRAES3BF094400090CFD_g Traes_5DS_E649DAC2F Traes_2DS_9655944FC Traes_5AL_B772D42F0 Traes_2BL_D671CC30D EPlTAEG00000004791 Traes_1DS_662CB4990 Traes_6DS_E35D3E8AD Traes_1BL_9046B5730 Traes_1AL_D23829A3B Traes_1AL_51B1D5DBC Traes_6AS_CE8BAAE7A Traes_4AL_A761782A1 TRAES3BF061500180CFD_g Traes_5BL_B7BF355B1 Traes_1BS_B973673C2 Traes_4AS_1183F1AA6 TRAES3BF061400070CFD_g EPlTAEG00000003787 Traes_4AS_A3F0D77C5 Traes_6AS_FEEF304A9 Traes_7DS_7B0F96270 Traes_4BL_22448146B EPlTAEG00000005544 Traes_3DS_9026A429E
Traes_6DS_AC17CBFAA Traes_6AL_846840F02 Traes_6AL_9026A429E TRAES3BF272900010CFD_g Traes_7DS_AECAF5652 Traes_3DL_F3D826359 Traes_5AL_999D96884 Traes_7BL_3D33964D9 Traes_4DL_C9CBE5A1D Traes_2DS_E406E1A22 Traes_3DL_4BA646435 Traes_6AS_CBC883522 Traes_5BS_829792FF6 Traes_3DL_F36D3B968 Traes_3DL_94EA3D1F3 Traes_7AS_3DE0C424E Traes_3AL_0CBD268D3 Traes_2BL_BCC83EDDC Traes_6BL_E4EC4E589 Traes_2AS_7339C00EB Traes_1AS_0B179C27B Traes_5BL_DD524AC81 Traes_3DL_173BA065E Traes_4DL_F503E3D97 Traes_3DS_EAB6D040E
EPlTAEG00000004875 EPlTAEG00000004152 Traes_1DL_B5AED6ABA Traes_1BL_310D83DA5 Traes_5DL_600B6FCDC Traes_5DL_184735C63 EPlTAEG00000002744 Traes_2DL_A951E213C1 Traes_2BL_037B89A3A TRAES3BF071200070CFD_g Traes_5DL_B3827B147 Traes_6DL_4B89E8742 Traes_6AS_482B76EBE Traes_5AL_ED0D49AB9 Traes_5AL_173CCF772 Traes_5BL_D02D9F87D Traes_7DL_0493FCEE3 Traes_3B_3D9440ED8 Traes_6DL_9026A429E Traes_1DS_B75D2A1E3 Traes_2DL_8E6F2EB561 EPlTAEG00000009188 Traes_7AS_B17BC0FC2 Traes_2BL_598D648D8 Traes_2DS_F8F056420
Traes_7DS_3786B1D0E TRAES3BF113400020CFD_g Traes_5DS_23E7A2EDE TRAES3BF174600020CFD_NCG Traes_3B_9026A429E TRAES3BF272900050CFD_g Traes_2AL_7D6E0B79A EPlTAEG00000002824 Traes_7DS_6D03F5225 Traes_5AL_CACAABF11 Traes_3B_AD4A497B21 EPlTAEG00000004514 Traes_6BL_C08103021 Traes_2DL_83168C1E0 Traes_4AS_094442636 Traes_1DS_A682B07CF Traes_2BS_E1516AFA5 Traes_6AS_D1FFB89EA Traes_1BS_59C67B526 Traes_2BL_B071BE9DB Traes_2AL_9CFB1E502 Traes_2DL_39CFFAD70 Traes_6DL_494C0E525 Traes_2DS_99D0CE4EF Traes_2DL_A4B16F05D
Traes_2AS_447395A66 Traes_4BL_AFC2989DB Traes_6DS_9CE96E1E5 Traes_3DS_F163515C2 Traes_1BL_FD4A4A653 Traes_1BS_C1187336E Traes_2DS_BE8BF0D1E Traes_2AL_6C270714E1 TRAES3BF156400080CFD_g Traes_5AL_68C659562 TRAES3BF064700090CFD_g Traes_4AL_A345D7FAD Traes_7AL_4928C69B2 EPlTAEG00000005908 Traes_3DL_E745BBC76 Traes_7DS_71ADD7C7C Traes_3DL_9026A429E Traes_3AS_8A02C5D7D Traes_5DL_134E88B2A Traes_2BL_0ED5DCF4B Traes_1AS_DD4560564 Traes_7DS_3CDBEB8A4 Traes_1AL_F64E07A92 EPlTAEG00000002827 EPlTAEG00000000511
Traes_6AL_7D6B87520 Traes_7AS_1CD855FA6 EPlTAEG00000006194 Traes_7AL_92A80A4DC Traes_5DL_56BCDDF00 EPlTAEG00000001540 Traes_1AS_20BE4803A Traes_1DS_B0BC86A75 Traes_1DS_05D23ED0F EPlTAEG00000009038 Traes_2AS_8393C8DCB Traes_1BS_EF9B74CB5 Traes_2DL_ACC1F6630 TRAES3BF031200060CFD_g Traes_5BL_1EB543BB5 Traes_2DL_92A656D6C EPlTAEG00000009326 Traes_1BS_79C5A377B Traes_3DL_24DE316A3 Traes_6DS_9D9ED01C9 Traes_3AL_FED51E346 Traes_3AS_6AC0802F1 Traes_6BS_377590036 EPlTAEG00000002821 Traes_5DS_0173E631C
Traes_4DL_8C5C9A2DC Traes_2BS_9026A429E Traes_6AS_077A9B3E1 Traes_2AS_06CB3C00B Traes_3DL_A406B8E07 Traes_7BS_B71279232 EPlTAEG00000004471 TRAES3BF144700110CFD_g Traes_5AL_6B7870C0D1 Traes_5BS_C8C312966 Traes_2DL_0367084B6 Traes_5AL_CB557B958 Traes_7DS_B43F10802 EPlTAEG00000009339 Traes_7AL_9026A429E EPlTAEG00000005618 Traes_2BL_F7BC67D86 Traes_1BS_12C552EFA Traes_5BL_BCA852AC9 Traes_1BL_5763093BF Traes_5AS_076A2D634 Traes_6AL_AF2F7C5CE Traes_4AL_39410564F Traes_7DL_6139FBA95 Traes_4AL_92BADF254
EPlTAEG00000004141 TRAES3BF142600070CFD_g Traes_6AS_9D53D6DD0 Traes_3B_D756389C3 Traes_6BS_2024F2536 Traes_7DS_FC0E6F89B EPlTAEG00000002245 Traes_5AS_12C3708E1 Traes_2DS_61CC66F24 TRAES3BF111600140CFD_g Traes_6DL_0EE0D3EC4 Traes_5DL_4A2DE8513 Traes_4BL_FC8179FCD Traes_4BL_CE02BBD12 Traes_1BL_179080C48 Traes_5BL_9663AB85C Traes_5AL_800DE6B85 Traes_3DL_556B96318 Traes_7DS_762AD5768 Traes_7BS_3EAB59782 TRAES3BF008500070CFD_g EPlTAEG00000006499 Traes_4AL_7DA31D3F3 Traes_2AL_C58393478 Traes_4BL_46DFECB43
Traes_7DS_9026A429E Traes_1DS_321E8C254 Traes_6DS_7FD5605BF Traes_6DL_DF4CBCED1 TRAES3BF005400020CFD_g Traes_5BL_0CE24DB49 Traes_1AL_9FF977DBD Traes_2DL_1D7E8F1E91 Traes_6AL_DBBED7F8F Traes_2BS_18158906C Traes_4DL_532536E00 Traes_6BS_8C562872F Traes_5AL_257CDFAFA Traes_7AS_5F16EEFFD TRAES3BF267200040CFD_g Traes_7BS_1D93B43EE Traes_2DL_8272254E5 Traes_2AS_3B591E1CF Traes_4BL_A4D02EDD8 Traes_7AS_A31401F79 EPlTAEG00000010049 Traes_3DL_46BE10BC8 Traes_4DL_40A02DCA5 Traes_7AL_55846C383 EPlTAEG00000007834
Traes_2BL_AA93EA511 Traes_7AS_F46AC277B Traes_3AS_9594B1341 Traes_6DS_EA3A47B94 EPlTAEG00000002527 Traes_4BL_CDACE3D5D Traes_2AL_099EF44B3 EPlTAEG00000003127 EPlTAEG00000001420 TRAES3BF058500050CFD_g Traes_7AL_BAE1025EB Traes_2DL_34C7935F9 Traes_4AS_2A7B7986D Traes_7DS_81B95B73F Traes_7AS_4F591C7F1 Traes_2DS_6615C3CC9 Traes_1DS_DBE2058BD Traes_5AL_F2EDEFE70 EPlTAEG00000005466 Traes_6AS_537A6900F Traes_1BL_1890A4983 Traes_4AL_F68A855B4 EPlTAEG00000004199 Traes_4AS_060E22DA0 Traes_2BS_FCEF3DBF1
Traes_1AL_C5BD8F1A4 TRAES3BF173600010CFD_g Traes_1AS_34EBE13DB Traes_5AL_E61FB522E Traes_4BS_26F297322 Traes_7DL_47A15E25C Traes_1AL_9026A429E Traes_2DS_CED180D46 Traes_3AS_30ABE694F Traes_4DL_394645234 Traes_2AS_70A738C1B Traes_1AS_8A91EA75B1 Traes_3AS_584D7F5B5 TRAES3BF069700010CFD_RG Traes_1AL_A9BE6FA5D Traes_1BL_6072B1B30 EPlTAEG00000009051 Traes_7BL_E95737691 Traes_1AS_97D10B6D7 Traes_7BS_ABB8B2DC0 Traes_2AS_64994F26C EPlTAEG00000005440 Traes_6DS_416815284 EPlTAEG00000001719 Traes_6AS_4D2E3A85C
Traes_4DL_8383BA90D Traes_1DL_0DF53C55A TRAES3BF048200130CFD_g Traes_3DL_D9C26DC9C Traes_7DS_3FFF1E5B2 Traes_5DL_26A619230 Traes_5DL_AB12BFD50 Traes_5AL_2E79B98C6 Traes_7DL_9026A429E Traes_7AL_4A82AEE8E Traes_4BL_C3E7B48E4 TRAES3BF113300070CFD_TG Traes_5AS_10F5A686B EPlTAEG00000004479
